Acetyl-CoA biosynthesis in Candidatus Sodalis pierantonii str. SOPE

Class: Metabolic intermediate biosynthesis. Proteins placed by automatic annotation (unreviewed entries).

Sub-pathway: acetyl-CoA from acetate
Step 1 of 2: acetate kinase (EC 2.7.2.1). Genes: ackA (SOPEG_2855, W0HQA9)
  acetate + ATP = acetyl phosphate + ADP [RHEA:11352]
Step 2 of 2: phosphate acetyltransferase (EC 2.3.1.8). Genes: pta (SOPEG_2856, W0HKL0)
  acetyl-CoA + phosphate = acetyl phosphate + CoA [RHEA:19521]
